# Pentose and glucuronate interconversions - Halarcobacter bivalviorum
KEGG pathway hbv00040
Organism: Halarcobacter bivalviorum (Prokaryotes > Bacteria > Campylobacterota > Halarcobacter)
Projected from a reference pathway through KEGG orthologs, so not all of it need apply to this organism.
Class: Metabolism > Carbohydrate metabolism

Reactions
UDP-glucose <=> UDP-glucuronate. UDP-glucose + H2O + 2 NAD+ <=> UDP-glucuronate + 2 NADH + 2 H+ (R00286, EC 1.1.1.22). Catalysed by UDPglucose 6-dehydrogenase: ABIV_0859.
D-Glucose 1-phosphate => UDP-glucose. UTP + D-Glucose 1-phosphate <=> Diphosphate + UDP-glucose (R00289, EC 2.7.7.9). Catalysed by UTP--glucose-1-phosphate uridylyltransferase: galU (ABIV_2055).
D-Ribulose 5-phosphate <=> D-Xylulose 5-phosphate (R01529, EC 5.1.3.1). Catalysed by ribulose-phosphate 3-epimerase: rpe (ABIV_1662).
D-Ribulose 1-phosphate <=> Glycerone phosphate + Glycolaldehyde (R12696, EC 4.1.2.17). Catalysed by L-fuculose-phosphate aldolase: ABIV_1454.
